A KEGG organism pathway
Organism: Vallitalea guaymasensis (Prokaryotes > Bacteria > Clostridia > Vallitalea)
Genes are placed on KEGG's reference pathway by orthology. The organism may not use every step.

[Reaction sequence 1 (genes listed for only part of it)]
Step 1: Malonyl-[acyl-carrier protein] => Malonyl-[acp] methyl ester. Reaction R09543. No gene is listed for this step.
Step 2: Malonyl-[acp] methyl ester => 3-Ketoglutaryl-[acp] methyl ester. Malonyl-[acp] methyl ester + Malonyl-[acyl-carrier protein] <=> 3-Ketoglutaryl-[acp] methyl ester + CO2 + Acyl-carrier protein (R10115, EC 2.3.1.179). Catalysed by 3-oxoacyl-[acyl-carrier-protein] synthase II: fabF (HYG85_11115), HYG85_19260, HYG85_19270.
Step 3: 3-Ketoglutaryl-[acp] methyl ester => 3-Hydroxyglutaryl-[acp] methyl ester. 3-Ketoglutaryl-[acp] methyl ester + NADPH + H+ <=> 3-Hydroxyglutaryl-[acp] methyl ester + NADP+ (R10116, EC 1.1.1.100). Catalysed by 3-oxoacyl-[acyl-carrier protein] reductase: fabG (HYG85_11110), fabG (HYG85_14890), HYG85_19190, HYG85_19275, fabG (HYG85_20835).
Step 4: 3-Hydroxyglutaryl-[acp] methyl ester => Enoylglutaryl-[acp] methyl ester. 3-Hydroxyglutaryl-[acp] methyl ester <=> Enoylglutaryl-[acp] methyl ester + H2O (R10117, EC 4.2.1.59). Catalysed by 3-hydroxyacyl-[acyl-carrier-protein] dehydratase: fabZ (HYG85_11125), fabZ (HYG85_19265).
Step 5: Enoylglutaryl-[acp] methyl ester => Glutaryl-[acp] methyl ester. Reaction R10118. No gene is listed for this step.
Step 6: Glutaryl-[acp] methyl ester => 3-Ketopimeloyl-[acp] methyl ester. Glutaryl-[acp] methyl ester + Malonyl-[acyl-carrier protein] <=> 3-Ketopimeloyl-[acp] methyl ester + CO2 + Acyl-carrier protein (R10119, EC 2.3.1.179). Catalysed by 3-oxoacyl-[acyl-carrier-protein] synthase II: fabF, HYG85_19260, HYG85_19270.
Step 7: 3-Ketopimeloyl-[acp] methyl ester => 3-Hydroxypimeloyl-[acp] methyl ester. 3-Ketopimeloyl-[acp] methyl ester + NADPH + H+ <=> 3-Hydroxypimeloyl-[acp] methyl ester + NADP+ (R10120, EC 1.1.1.100). Catalysed by 3-oxoacyl-[acyl-carrier protein] reductase: fabG, HYG85_19190, HYG85_19275.
Step 8: 3-Hydroxypimeloyl-[acp] methyl ester => Enoylpimeloyl-[acp] methyl ester. 3-Hydroxypimeloyl-[acp] methyl ester <=> Enoylpimeloyl-[acp] methyl ester + H2O (R10121, EC 4.2.1.59). Catalysed by 3-hydroxyacyl-[acyl-carrier-protein] dehydratase: fabZ.
Step 9: Enoylpimeloyl-[acp] methyl ester => Pimeloyl-[acyl-carrier protein] methyl ester. Reaction R10122. No gene is listed for this step.
Step 10: Pimeloyl-[acyl-carrier protein] methyl ester => Pimeloyl-[acyl-carrier protein]. Reaction R09725. No gene is listed for this step.

[Reaction sequence 2 (genes listed for only part of it)]
Step 1: Pimeloyl-[acyl-carrier protein] => 8-Amino-7-oxononanoate. Reaction R10124. No gene is listed for this step.
Step 2: New starting compound: Pimeloyl-CoA => 8-Amino-7-oxononanoate. Reaction R03210. No gene is listed for this step.
Step 3: 8-Amino-7-oxononanoate => 7,8-Diaminononanoate. S-Adenosyl-L-methionine + 8-Amino-7-oxononanoate <=> S-Adenosyl-4-methylthio-2-oxobutanoate + 7,8-Diaminononanoate (R03231, EC 2.6.1.62). Catalysed by adenosylmethionine---8-amino-7-oxononanoate aminotransferase: bioA (HYG85_14690), HYG85_18845.
Step 4: 7,8-Diaminononanoate => Dethiobiotin. ATP + 7,8-Diaminononanoate + CO2 <=> ADP + Orthophosphate + Dethiobiotin (R03182, EC 6.3.3.3). Catalysed by dethiobiotin synthetase: bioD (HYG85_14695).
Step 5: Dethiobiotin => Biotin. Dethiobiotin + Sulfur donor + 2 S-Adenosyl-L-methionine + 2 e- + 2 H+ <=> Biotin + 2 L-Methionine + 2 5'-Deoxyadenosine (R01078, EC 2.8.1.6). Catalysed by biotin synthase: HYG85_01655, bioB (HYG85_14710), hydE (HYG85_16845).

[Further reactions]
  8-Amino-7-(carboxyamino)nonanoate => Dethiobiotin. 8-Amino-7-(carboxyamino)nonanoate + ATP <=> Dethiobiotin + ADP + Orthophosphate (R12934, EC 6.3.3.3). Catalysed by dethiobiotin synthetase: bioD.
  Biotin => Biotinyl-5'-AMP. ATP + Biotin <=> Diphosphate + Biotinyl-5'-AMP (R01074, EC 6.3.4.15). Catalysed by BirA family transcriptional regulator, biotin operon repressor / biotin---[acetyl-CoA-carboxylase] ligase: HYG85_07900.
  Biotinyl-5'-AMP => Holo-[carboxylase]. Biotinyl-5'-AMP + Apo-[carboxylase] <=> AMP + Holo-[carboxylase] (R05145, EC 6.3.4.15). Catalysed by BirA family transcriptional regulator, biotin operon repressor / biotin---[acetyl-CoA-carboxylase] ligase: HYG85_07900.

The pathway described above: Biotin metabolism - Vallitalea guaymasensis
KEGG pathway vgu00780
Class: Metabolism > Metabolism of cofactors and vitamins
